# Fatty acid biosynthesis - Georgenia wutianyii
KEGG pathway gez00061
Organism: Georgenia wutianyii (Prokaryotes > Bacteria > Actinomycetota > Georgenia)
Genes are placed on KEGG's reference pathway by orthology. The organism may not use every step.
Only part of this genome's gene assignments is listed here.
Class: Metabolism > Lipid metabolism

Fatty acid biosynthesis, initiation (module M00082, partly present):
1. Acetyl-CoA <=> Malonyl-CoA. ATP + Acetyl-CoA + HCO3- <=> ADP + Orthophosphate + Malonyl-CoA (R00742, EC 6.4.1.2). Catalysed by acetyl-CoA/propionyl-CoA/long-chain acyl-CoA carboxylase, biotin carboxylase, biotin carboxyl carrier protein: FE251_02735.
2. Malonyl-CoA => Malonyl-[acyl-carrier protein]. Malonyl-CoA + Acyl-carrier protein <=> CoA + Malonyl-[acyl-carrier protein] (R01626, EC 2.3.1.39). Catalysed by [acyl-carrier-protein] S-malonyltransferase: FE251_05925.
3. From the substrate of step 1: Acetyl-CoA => Acetyl-[acyl-carrier protein]. Reaction R01624.
4. Acetyl-[acyl-carrier protein] + Malonyl-[acyl-carrier protein] => Acetoacetyl-[acp]. Acetyl-[acyl-carrier protein] + Malonyl-[acyl-carrier protein] <=> Acetoacetyl-[acp] + CO2 + Acyl-carrier protein (R04355, EC 2.3.1.179). Catalysed by 3-oxoacyl-[acyl-carrier-protein] synthase II: FE251_05910.
- Alternative to steps 3-4: Acetyl-CoA + Malonyl-[acyl-carrier protein] => Acetoacetyl-[acp]. Acetyl-CoA + Malonyl-[acyl-carrier protein] <=> Acetoacetyl-[acp] + CoA + CO2 (R10707, EC 2.3.1.180). Catalysed by 3-oxoacyl-[acyl-carrier-protein] synthase III: FE251_05920.

Further reactions:
- Acetoacetyl-[acp] <=> (3R)-3-Hydroxybutanoyl-[acyl-carrier protein]. (3R)-3-Hydroxybutanoyl-[acyl-carrier protein] + NADP+ <=> Acetoacetyl-[acp] + NADPH + H+ (R04533, EC 1.1.1.100). Catalysed by 3-oxoacyl-[acyl-carrier protein] reductase: FE251_10660, FE251_14325, FE251_14575.
- Butyryl-[acp] + Malonyl-[acyl-carrier protein] => 3-Oxohexanoyl-[acp]. Butyryl-[acp] + Malonyl-[acyl-carrier protein] <=> 3-Oxohexanoyl-[acp] + CO2 + Acyl-carrier protein (R04952, EC 2.3.1.179). Catalysed by 3-oxoacyl-[acyl-carrier-protein] synthase II: FE251_05910.
- 3-Oxohexanoyl-[acp] <=> (3R)-3-Hydroxyhexanoyl-[acyl-carrier protein]. (3R)-3-Hydroxyhexanoyl-[acyl-carrier protein] + NADP+ <=> 3-Oxohexanoyl-[acp] + NADPH + H+ (R04953, EC 1.1.1.100). Catalysed by 3-oxoacyl-[acyl-carrier protein] reductase: FE251_10660, FE251_14325, FE251_14575.
- Hexanoyl-[acp] + Malonyl-[acyl-carrier protein] => 3-Oxooctanoyl-[acp]. Hexanoyl-[acp] + Malonyl-[acyl-carrier protein] <=> 3-Oxooctanoyl-[acp] + CO2 + Acyl-carrier protein (R04957, EC 2.3.1.179). Catalysed by 3-oxoacyl-[acyl-carrier-protein] synthase II: FE251_05910.
- 3-Oxooctanoyl-[acp] <=> (3R)-3-Hydroxyoctanoyl-[acyl-carrier protein]. (3R)-3-Hydroxyoctanoyl-[acyl-carrier protein] + NADP+ <=> 3-Oxooctanoyl-[acp] + NADPH + H+ (R04536, EC 1.1.1.100). Catalysed by 3-oxoacyl-[acyl-carrier protein] reductase: FE251_10660, FE251_14325, FE251_14575.
- Octanoyl-[acp] + Malonyl-[acyl-carrier protein] => 3-Oxodecanoyl-[acp]. Octanoyl-[acp] + Malonyl-[acyl-carrier protein] <=> 3-Oxodecanoyl-[acp] + CO2 + Acyl-carrier protein (R04960, EC 2.3.1.179). Catalysed by 3-oxoacyl-[acyl-carrier-protein] synthase II: FE251_05910.
- 3-Oxodecanoyl-[acp] <=> (3R)-3-Hydroxydecanoyl-[acyl-carrier protein]. (3R)-3-Hydroxydecanoyl-[acyl-carrier protein] + NADP+ <=> 3-Oxodecanoyl-[acp] + NADPH (R04534, EC 1.1.1.100). Catalysed by 3-oxoacyl-[acyl-carrier protein] reductase: FE251_10660, FE251_14325, FE251_14575.
- Decanoyl-[acp] + Malonyl-[acyl-carrier protein] => 3-Oxododecanoyl-[acp]. Decanoyl-[acp] + Malonyl-[acyl-carrier protein] <=> 3-Oxododecanoyl-[acp] + CO2 + Acyl-carrier protein (R04963, EC 2.3.1.179). Catalysed by 3-oxoacyl-[acyl-carrier-protein] synthase II: FE251_05910.
- 3-Oxododecanoyl-[acp] <=> (3R)-3-Hydroxydodecanoyl-[acyl-carrier protein]. (3R)-3-Hydroxydodecanoyl-[acyl-carrier protein] + NADP+ <=> 3-Oxododecanoyl-[acp] + NADPH + H+ (R04964, EC 1.1.1.100). Catalysed by 3-oxoacyl-[acyl-carrier protein] reductase: FE251_10660, FE251_14325, FE251_14575.
- Dodecanoyl-[acyl-carrier protein] + Malonyl-[acyl-carrier protein] => 3-Oxotetradecanoyl-[acp]. Dodecanoyl-[acyl-carrier protein] + Malonyl-[acyl-carrier protein] <=> 3-Oxotetradecanoyl-[acp] + CO2 + Acyl-carrier protein (R04726, EC 2.3.1.179). Catalysed by 3-oxoacyl-[acyl-carrier-protein] synthase II: FE251_05910.
- 3-Oxotetradecanoyl-[acp] <=> (3R)-3-Hydroxytetradecanoyl-[acyl-carrier protein]. (3R)-3-Hydroxytetradecanoyl-[acyl-carrier protein] + NADP+ <=> 3-Oxotetradecanoyl-[acp] + NADPH + H+ (R04566, EC 1.1.1.100). Catalysed by 3-oxoacyl-[acyl-carrier protein] reductase: FE251_10660, FE251_14325, FE251_14575.
- Tetradecanoyl-[acp] + Malonyl-[acyl-carrier protein] => 3-Oxohexadecanoyl-[acp]. Tetradecanoyl-[acp] + Malonyl-[acyl-carrier protein] <=> 3-Oxohexadecanoyl-[acp] + CO2 + Acyl-carrier protein (R04968, EC 2.3.1.179). Catalysed by 3-oxoacyl-[acyl-carrier-protein] synthase II: FE251_05910.
- 3-Oxohexadecanoyl-[acp] <=> (3R)-3-Hydroxypalmitoyl-[acyl-carrier protein]. (3R)-3-Hydroxypalmitoyl-[acyl-carrier protein] + NADP+ <=> 3-Oxohexadecanoyl-[acp] + NADPH + H+ (R04543, EC 1.1.1.100). Catalysed by 3-oxoacyl-[acyl-carrier protein] reductase: FE251_10660, FE251_14325, FE251_14575.
- Hexadecanoic acid => Palmitoyl-CoA. ATP + Hexadecanoic acid + CoA <=> AMP + Palmitoyl-CoA + Diphosphate (R01280, EC 6.2.1.3). Catalysed by long-chain-fatty-acid---CoA ligase: FE251_02455, FE251_04595, FE251_06220, FE251_08855.
- Acyl-[acyl-carrier protein] + Malonyl-[acyl-carrier protein] => 3-Oxoacyl-[acyl-carrier protein]. Acyl-[acyl-carrier protein] + Malonyl-[acyl-carrier protein] <=> 3-Oxoacyl-[acyl-carrier protein] + CO2 + Acyl-carrier protein (R02768, EC 2.3.1.179). Catalysed by 3-oxoacyl-[acyl-carrier-protein] synthase II: FE251_05910.
- 3-Oxoacyl-[acyl-carrier protein] <=> (3R)-3-Hydroxyacyl-[acyl-carrier protein]. (3R)-3-Hydroxyacyl-[acyl-carrier protein] + NADP+ <=> 3-Oxoacyl-[acyl-carrier protein] + NADPH + H+ (R02767, EC 1.1.1.100). Catalysed by 3-oxoacyl-[acyl-carrier protein] reductase: FE251_10660, FE251_14325, FE251_14575.
- Hexadecanoyl-[acp] + Malonyl-[acyl-carrier protein] => 3-Oxostearoyl-[acp]. Hexadecanoyl-[acp] + Malonyl-[acyl-carrier protein] <=> 3-Oxostearoyl-[acp] + Acyl-carrier protein + CO2 (R07762, EC 2.3.1.179). Catalysed by 3-oxoacyl-[acyl-carrier-protein] synthase II: FE251_05910.
- 3-Oxostearoyl-[acp] <=> (3R)-3-Hydroxyoctadecanoyl-[acyl-carrier protein]. 3-Oxostearoyl-[acp] + NADPH + H+ <=> (3R)-3-Hydroxyoctadecanoyl-[acyl-carrier protein] + NADP+ (R07763, EC 1.1.1.100). Catalysed by 3-oxoacyl-[acyl-carrier protein] reductase: FE251_10660, FE251_14325, FE251_14575.
- Long-chain fatty acid => Long-chain acyl-CoA. ATP + Long-chain fatty acid + CoA <=> AMP + Diphosphate + Long-chain acyl-CoA (R00390, EC 6.2.1.3). Catalysed by long-chain-fatty-acid---CoA ligase: FE251_02455, FE251_04595, FE251_06220, FE251_08855.

Modules complete in this genome:
- beta-Oxidation, acyl-CoA synthesis (M00086)
